A KEGG organism pathway
Organism: Methylacidimicrobium sp. AP8 (Prokaryotes > Bacteria > Verrucomicrobiota > Methylacidimicrobium)
The steps and any description are KEGG's general ones. This genome's genes are matched to them by orthology.

Genes
* rfaG (MTHMO_1587): Glycosyltransferase [K03208]
* srpH (MTHMO_2368): Serine acetyltransferase, plasmid [K00640; EC 2.3.1.30]

Name of this pathway: Exopolysaccharide biosynthesis - Methylacidimicrobium sp. AP8
KEGG pathway meap00543
Class: Metabolism > Glycan biosynthesis and metabolism
